Glutathione metabolism in Nocardia macrotermitis

Class: Sulfur metabolism. Proteins placed by automatic annotation (unreviewed entries).

Member: glutathione gamma-glutamate hydrolase (EC 3.4.19.13); gamma-glutamyltransferase (EC 2.3.2.2). Genes: NRB20_41530 (A0A7K0D843)
  glutathione + H2O = L-cysteinylglycine + L-glutamate [RHEA:28807]
  an N-terminal (5-L-glutamyl)-[peptide] + an alpha-amino acid = 5-L-glutamyl amino acid + an N-terminal L-alpha-aminoacyl-[peptide] [RHEA:23904]
  an S-substituted glutathione + H2O = an S-substituted L-cysteinylglycine + L-glutamate [RHEA:59468]
